# Nucleotide excision repair - Sulfurospirillum multivorans
KEGG pathway smul03420
Organism: Sulfurospirillum multivorans (Prokaryotes > Bacteria > Campylobacterota > Sulfurospirillum)
Genes are placed on KEGG's reference pathway by orthology. The organism may not use every step.
Class: Genetic Information Processing > Replication and repair

## Genes
- ligA1 (SMUL_1953): DNA ligase [NAD(+)] [K01972; EC 6.5.1.2]
- SMUL_2021: ATP-dependent DNA helicase UvrD/PcrA/Rep, epsilon proteobacterial type 1 [K03657; EC 5.6.2.4]
- SMUL_2272: ATP-dependent DNA helicase PcrA [K03657; EC 5.6.2.4]
- SMUL_0729: UvrABC system protein A, excinuclease [K03701]
- SMUL_2239: UvrABC system protein B [K03702]
- SMUL_0769: UvrABC system protein excinuclease C [K03703]
- SMUL_2251: transcription-repair coupling factor [K03723; EC 5.6.2.4]
